Carbohydrate-active enzymes of one genome, by CAZy family (locus or protein name [GenBank protein]).
Glycoside Hydrolases (GH) in 70 proteins; GlycosylTransferases (GT) in 45 proteins; Polysaccharide Lyases (PL) in 1 proteins; Carbohydrate Esterases (CE) in 5 proteins; Carbohydrate-Binding Modules (CBM) in 14 proteins

GH1
  HJX82_06800 [QJN53869.1]
  HJX82_17290 [QJN55775.1]
  HJX82_03990 [QJN53354.1]
  HJX82_12625 [QJN54919.1]
  HJX82_05430 [QJN53623.1]
  HJX82_11255 [QJN54666.1]
  HJX82_04425 [QJN53430.1]
  HJX82_08260 (AscB) [QJN54129.1]
  HJX82_05515 [QJN53640.1]
GH2
  HJX82_13190 [QJN55024.1]
  HJX82_26845 (LacZ) [QJN57746.1]
GH3
  HJX82_08295 (BglX) [QJN54136.1]
  HJX82_15495 (NagZ) [QJN55449.1]
GH4
  HJX82_14795 [QJN55318.1]
  HJX82_24005 [QJN56990.1]
  HJX82_23260 [QJN56854.1]
  HJX82_12745 [QJN54941.1]
  HJX82_00105 [QJN52627.1]
  HJX82_00480 [QJN52694.1]
GH5+CBM35
  HJX82_05425 [QJN53622.1]
GH8
  HJX82_01150 [QJN52817.1]
  HJX82_01190 (BcsZ) [QJN52824.1]
GH13
  HJX82_08840 (AmyA) [QJN54235.1]
  HJX82_11920 [QJN54792.1]
  HJX82_23250 (TreC) [QJN56852.1]
  HJX82_00905 [QJN52773.1]
GH18
  HJX82_14970 [QJN55352.1]
GH23
  HJX82_27315 [QJN57824.1]
  HJX82_03645 (MltC) [QJN53289.1]
  HJX82_24315 [QJN57049.1]
  HJX82_09460 (EmtA) [QJN54347.1]
  HJX82_06485 (MltF) [QJN53809.1]
  HJX82_22105 (SltY) [QJN56650.1]
GH23+CBM50+CBM50
  HJX82_20850 (MltD) [QJN56421.1]
GH24
  HJX82_16010 [QJN55541.1]
  HJX82_16995 [QJN55723.1]
GH31
  HJX82_00470 (YicI) [QJN52692.1]
  HJX82_17265 [QJN55770.1]
GH32
  HJX82_04365 [QJN57391.1]
  HJX82_18775 [QJN56038.1]
GH36
  HJX82_25550 [QJN57266.1]
GH37
  HJX82_01255 (TreF) [QJN52835.1]
  HJX82_09470 [QJN54349.1]
GH42
  HJX82_23455 [QJN56893.1]
  HJX82_19590 [QJN56181.1]
GH43
  HJX82_08625 [QJN54200.1]
  HJX82_21440 [QJN56522.1]
GH43+CBM91
  HJX82_22880 [QJN56785.1]
  HJX82_03550 [QJN53272.1]
GH53
  HJX82_19595 [QJN56182.1]
GH77
  HJX82_01675 (MalQ) [QJN52917.1]
GH78
  HJX82_11655 [QJN54743.1]
  HJX82_11995 [QJN54805.1]
GH102
  HJX82_04880 (MltA) [QJN53517.1]
GH103
  HJX82_05605 (MltB) [QJN53658.1]
GH104
  HJX82_07355 [QJN57418.1]
  HJX82_19085 [QJN57549.1]
GH105
  HJX82_09005 [QJN54262.1]
GH186
  HJX82_15710 (MdoG) [QJN55487.1]
  HJX82_11345 [QJN54684.1]
GHnc
  HJX82_28530 [QJN58055.1]
  HJX82_14485 [QJN55260.1]
  HJX82_00910 [QJN52774.1]
  HJX82_15540 (YceG) [QJN55457.1]
GT2
  HJX82_15705 (MdoH) [QJN55486.1]
  HJX82_00700 [QJN52735.1]
  HJX82_08620 [QJN54199.1]
  HJX82_08615 [QJN54198.1]
  HJX82_20690 [QJN56391.1]
  HJX82_01180 (BcsA) [QJN57365.1]
  HJX82_01370 (ArnC) [QJN52858.1]
  HJX82_00710 [QJN52737.1]
  HJX82_00775 [QJN52750.1]
  HJX82_23945 (PgaC) [QJN56979.1]
GT4
  HJX82_00720 [QJN52739.1]
  HJX82_16285 [QJN55590.1]
  HJX82_20700 [QJN56393.1]
  HJX82_08630 [QJN54201.1]
  HJX82_20695 [QJN56392.1]
  HJX82_00715 [QJN52738.1]
GT5
  HJX82_01625 (GlgA) [QJN52907.1]
GT9
  HJX82_00750 (RfaC) [QJN52745.1]
  HJX82_00735 [QJN52742.1]
  HJX82_00755 (RfaF) [QJN52746.1]
  HJX82_00725 (RfaQ) [QJN52740.1]
  HJX82_15080 [QJN57505.1]
GT14
  HJX82_08635 [QJN54202.1]
GT19
  HJX82_21005 (LpxB) [QJN56445.1]
GT20
  HJX82_08990 (OtsA) [QJN54259.1]
GT26
  HJX82_25085 (RffM) [QJN57181.1]
GT28
  HJX82_21540 (MurG) [QJN56542.1]
GT30
  HJX82_00705 (WaaA) [QJN52736.1]
GT35
  HJX82_01670 (MalP) [QJN52916.1]
  HJX82_01630 (GlgP) [QJN52908.1]
GT51
  HJX82_02510 (MtgA) [QJN53078.1]
  HJX82_21160 (MrcB) [QJN56475.1]
  HJX82_06650 (PbpC) [QJN53841.1]
  HJX82_01770 (MrcA) [QJN52936.1]
GT56
  HJX82_25095 [QJN57183.1]
GT73
  HJX82_00745 [QJN52744.1]
GT83
  HJX82_01385 (ArnT) [QJN52861.1]
GT111+GT8
  HJX82_08685 [QJN54212.1]
GT119
  HJX82_21545 (FtsW) [QJN56543.1]
  HJX82_18280 (MrdB) [QJN55945.1]
GT120
  HJX82_25090 (WzyE) [QJN57182.1]
GT121
  HJX82_00740 [QJN52743.1]
GT124
  HJX82_08610 [QJN54197.1]
GTnc
  HJX82_08640 [QJN54203.1]
PL22
  HJX82_04330 [QJN53413.1]
CE4
  HJX82_12210 (PuuE) [QJN54844.1]
CE4+GH153
  HJX82_23940 (PgaB) [QJN56978.1]
CE8
  HJX82_17600 [QJN55835.1]
CE9
  HJX82_18120 (NagA) [QJN55922.1]
CE11
  HJX82_21510 (LpxC) [QJN56536.1]
CBM34+GH13
  HJX82_20050 (MalZ) [QJN56271.1]
CBM41+CBM48+GH13
  HJX82_21180 (PulA) [QJN56478.1]
CBM48+GH13
  HJX82_01615 (GlgX) [QJN52905.1]
  HJX82_01610 (GlgB) [QJN52904.1]
CBM50
  HJX82_12540 (LysM) [QJN54905.1]
  HJX82_05205 (NlpD) [QJN53579.1]
  HJX82_04065 [QJN53367.1]
  HJX82_09095 (MepM) [QJN54280.1]
CBM50+GH23
  HJX82_09665 [QJN54383.1]

This is Klebsiella pneumoniae F17KP0040.